2-deoxy-D-ribose 1-phosphate degradation in Casuarius casuarius

Class: Carbohydrate degradation. Proteins placed by automatic annotation (unreviewed entries).

Sub-pathway: D-glyceraldehyde 3-phosphate and acetaldehyde from 2-deoxy-alpha-D-ribose 1-phosphate
Step 2 of 2: deoxyribose-phosphate aldolase (EC 4.1.2.4). Genes: Dera (CASCAS_R01571, A0A7K8NN52)
  2-deoxy-D-ribose 5-phosphate = D-glyceraldehyde 3-phosphate + acetaldehyde [RHEA:12821]
